A KEGG organism pathway
Organism: Xanthomonas rydalmerensis (Prokaryotes > Bacteria > other Gammaproteobacteria > Xanthomonas)
Derived from the reference map by orthology, which does not show that the pathway is active here.
Only part of this genome's gene assignments is listed here.

## Reaction sequence 1 (genes listed for only part of it)
(1) 2-Oxoglutarate + Enzyme N6-(lipoyl)lysine => [Dihydrolipoyllysine-residue succinyltransferase] S-succinyldihydrolipoyllysine. Reaction R00621 then R03316 or R01700.
(2) [Dihydrolipoyllysine-residue succinyltransferase] S-succinyldihydrolipoyllysine <=> Succinyl-CoA + Enzyme N6-(dihydrolipoyl)lysine. Succinyl-CoA + Enzyme N6-(dihydrolipoyl)lysine <=> CoA + [Dihydrolipoyllysine-residue succinyltransferase] S-succinyldihydrolipoyllysine (R02570, EC 2.3.1.61). Catalysed by 2-oxoglutarate dehydrogenase E2 component (dihydrolipoamide succinyltransferase): sucB (QN244_08875).
(3) Enzyme N6-(dihydrolipoyl)lysine <=> Enzyme N6-(lipoyl)lysine. Enzyme N6-(dihydrolipoyl)lysine + NAD+ <=> Enzyme N6-(lipoyl)lysine + NADH + H+ (R07618, EC 1.8.1.4). Catalysed by dihydrolipoyl dehydrogenase: lpdA (QN244_08870), lpdA (QN244_18595).
(4) Succinyl-CoA <=> Succinate. ATP + Succinate + CoA <=> ADP + Orthophosphate + Succinyl-CoA (R00405, EC 6.2.1.5). Catalysed by succinyl-CoA synthetase alpha subunit: sucD (QN244_05580); succinyl-CoA synthetase beta subunit: sucC (QN244_05575).
(5) Succinate <=> Fumarate. Quinone + Succinate <=> Hydroquinone + Fumarate (R02164, EC 1.3.5.1). Catalysed by succinate dehydrogenase flavoprotein subunit: sdhA (QN244_12555); succinate dehydrogenase cytochrome b subunit: sdhC (QN244_12565); succinate dehydrogenase membrane anchor subunit: sdhD (QN244_12560).
(6) Fumarate <=> (S)-Malate. Reaction R01082.
(7) (S)-Malate => Oxaloacetate. Reaction R00342 or R00361.

## Reaction sequence 2
(1) Pyruvate + Thiamin diphosphate => 2-(alpha-Hydroxyethyl)thiamine diphosphate. Pyruvate + Thiamin diphosphate <=> 2-(alpha-Hydroxyethyl)thiamine diphosphate + CO2 (R00014, EC 1.2.4.1). Catalysed by pyruvate dehydrogenase E1 component: aceE (QN244_19380).
(2) 2-(alpha-Hydroxyethyl)thiamine diphosphate + Enzyme N6-(lipoyl)lysine <=> [Dihydrolipoyllysine-residue acetyltransferase] S-acetyldihydrolipoyllysine + Thiamin diphosphate (R03270, EC 1.2.4.1). Catalysed by pyruvate dehydrogenase E1 component: aceE.
(3) [Dihydrolipoyllysine-residue acetyltransferase] S-acetyldihydrolipoyllysine <=> Acetyl-CoA + Enzyme N6-(dihydrolipoyl)lysine. Acetyl-CoA + Enzyme N6-(dihydrolipoyl)lysine <=> CoA + [Dihydrolipoyllysine-residue acetyltransferase] S-acetyldihydrolipoyllysine (R02569, EC 2.3.1.12). Catalysed by pyruvate dehydrogenase E2 component (dihydrolipoyllysine-residue acetyltransferase): aceF (QN244_18600).
Alternative to steps 1-3: Pyruvate => Acetyl-CoA. Pyruvate + CoA + NAD+ <=> Acetyl-CoA + CO2 + NADH + H+ (R00209, EC 1.2.1.104). Catalysed by pyruvate dehydrogenase E1 component: aceE; dihydrolipoyl dehydrogenase: lpdA; pyruvate dehydrogenase E2 component (dihydrolipoyllysine-residue acetyltransferase): aceF.
(4) Enzyme N6-(dihydrolipoyl)lysine <=> Enzyme N6-(lipoyl)lysine. Reaction R07618 (lpdA), as in step 3 of reaction sequence 1.

## Reaction sequence 3 (genes listed for only part of it)
(1) Oxaloacetate + Acetyl-CoA <=> Citrate. Citrate + CoA <=> Acetyl-CoA + H2O + Oxaloacetate (R00351, EC 2.3.3.5). Catalysed by 2-methylcitrate synthase: prpC (QN244_15800).
(2) Citrate <=> Isocitrate. Citrate <=> cis-Aconitate + H2O (R01325, EC 4.2.1.3). Catalysed by aconitate hydratase 2 / 2-methylisocitrate dehydratase: acnB (QN244_11105); aconitate hydratase A / 2-methylisocitrate dehydratase: acnA (QN244_11120). Then: Isocitrate <=> cis-Aconitate + H2O (R01900, EC 4.2.1.3). Catalysed by aconitate hydratase 2 / 2-methylisocitrate dehydratase: acnB; aconitate hydratase A / 2-methylisocitrate dehydratase: acnA. Alternatively: Citrate <=> Isocitrate (R01324, EC 4.2.1.3). Catalysed by aconitate hydratase 2 / 2-methylisocitrate dehydratase: acnB; aconitate hydratase A / 2-methylisocitrate dehydratase: acnA.
(3) Isocitrate => 2-Oxoglutarate. Reaction R01899 then R00268 or R00267 or R00709.

Name of this pathway: Citrate cycle (TCA cycle) - Xanthomonas rydalmerensis
KEGG pathway xry00020
Class: Metabolism > Carbohydrate metabolism

## Modules complete in this genome
Citrate cycle, first carbon oxidation, oxaloacetate => 2-oxoglutarate (M00010)
Citrate cycle, second carbon oxidation, 2-oxoglutarate => oxaloacetate (M00011)
Pyruvate oxidation, pyruvate => acetyl-CoA (M00307)
Methylcitrate cycle (M00982)
